Isopentenyl diphosphate biosynthesis via DXP pathway in Photobacterium frigidiphilum

Class: Isoprenoid biosynthesis. Proteins placed by automatic annotation (unreviewed entries).

Sub-pathway: isopentenyl diphosphate from 1-deoxy-D-xylulose 5-phosphate
Step 1 of 6: 1-deoxy-D-xylulose-5-phosphate reductoisomerase (EC 1.1.1.267). Genes: dxr (C9J12_21595, A0A2T3J9Y4)
  2-C-methyl-D-erythritol 4-phosphate + NADP(+) = 1-deoxy-D-xylulose 5-phosphate + NADPH + H(+) [RHEA:13717]
Step 2 of 6: 2-C-methyl-D-erythritol 4-phosphate cytidylyltransferase (EC 2.7.7.60). Genes: ispD (C9J12_20235, A0A2T3JAX6)
  2-C-methyl-D-erythritol 4-phosphate + CTP + H(+) = 4-CDP-2-C-methyl-D-erythritol + diphosphate [RHEA:13429]
Step 3 of 6: 4-(cytidine 5'-diphospho)-2-C-methyl-D-erythritol kinase (EC 2.7.1.148). Genes: ispE (C9J12_27840, A0A2T3J6I3)
  4-CDP-2-C-methyl-D-erythritol + ATP = 4-CDP-2-C-methyl-D-erythritol 2-phosphate + ADP + H(+) [RHEA:18437]
Step 4 of 6: 2-C-methyl-D-erythritol 2,4-cyclodiphosphate synthase (EC 4.6.1.12). Genes: ispF (C9J12_20230, A0A2T3JAX1)
  4-CDP-2-C-methyl-D-erythritol 2-phosphate = 2-C-methyl-D-erythritol 2,4-cyclic diphosphate + CMP [RHEA:23864]
Step 5 of 6: (E)-4-hydroxy-3-methylbut-2-enyl-diphosphate synthase (flavodoxin) (EC 1.17.7.3). Genes: ispG (C9J12_14810, A0A2T3JF52)
  (2E)-4-hydroxy-3-methylbut-2-enyl diphosphate + oxidized [flavodoxin] + H2O + 2 H(+) = 2-C-methyl-D-erythritol 2,4-cyclic diphosphate + reduced [flavodoxin] [RHEA:43604]
Step 6 of 6: 4-hydroxy-3-methylbut-2-enyl diphosphate reductase (EC 1.17.7.4). Genes: ispH (C9J12_17255, A0A2T3JCW7)
  isopentenyl diphosphate + 2 oxidized [2Fe-2S]-[ferredoxin] + H2O = (2E)-4-hydroxy-3-methylbut-2-enyl diphosphate + 2 reduced [2Fe-2S]-[ferredoxin] + 2 H(+) [RHEA:24488]
  dimethylallyl diphosphate + 2 oxidized [2Fe-2S]-[ferredoxin] + H2O = (2E)-4-hydroxy-3-methylbut-2-enyl diphosphate + 2 reduced [2Fe-2S]-[ferredoxin] + 2 H(+) [RHEA:24825]
